One subsystem of EMBL GEMs Solimonas aquatica DSM 25927, a genome-scale metabolic model of Solimonas aquatica DSM 25927: 38 reactions and 28 genes.
The model file names no subsystems; reactions are grouped by the subsystem or pathway that their identifiers have in BiGG, VMH, KEGG or MetaCyc, so a group may be only a fragment of its pathway.

1. 2 Phosphoglycolate transport inout via proton symport
   H+ [extracellular space] + 2-Phosphoglycolate [extracellular space] <=> 2-Phosphoglycolate [cytosol] + H+ [cytosol]

2. 4-hydroxy-L-threonine transport
   4-Hydroxy-L-threonine [extracellular space] <=> 4-Hydroxy-L-threonine [periplasm]
   Genes: WP_093282087.1

3. Agmatine/putrescine antiporter (periplasm)
   Putrescine [cytosol] + Agmatine [periplasm] <=> Agmatine [cytosol] + Putrescine [periplasm]

4. L-arabinose transport via proton symport
   L-Arabinose [extracellular space] + H+ [extracellular space] <=> L-Arabinose [cytosol] + H+ [cytosol]
   Genes: WP_093282558.1

5. L aspartate reversible transport via proton symport
   L-Aspartate [extracellular space] + H+ [extracellular space] <=> L-Aspartate [cytosol] + H+ [cytosol]
   Genes: WP_093286530.1

6. Calcium transport inout via proton antiporter
   Calcium [cytosol] + H+ [extracellular space] <=> H+ [cytosol] + Calcium [extracellular space]

7. Cadminum transport out via antiport
   Cadmium [cytosol] + H+ [extracellular space] + Potassium [extracellular space] => H+ [cytosol] + Potassium [cytosol] + Cadmium [extracellular space]

8. Cobalt (Co+2) transport via diffusion (extracellular to cytoplasm)
   Co2+ [cytosol] <=> Co2+ [extracellular space]
   Genes: WP_093284484.1

9. Chromate transport out via proton antiport
   H+ [extracellular space] + Chromate [cytosol] => H+ [cytosol] + Chromate [extracellular space]

10. Copper export via ATPase, EC 3.6.3.4
   ATP [cytosol] + Cu2+ [cytosol] + H2O [cytosol] => ADP [cytosol] + H+ [cytosol] + Phosphate [cytosol] + Cu2+ [extracellular space]
   Genes: WP_051277903.1 or WP_093283584.1

11. D-alanine transport via proton symport
   D-Alanine [extracellular space] + H+ [extracellular space] <=> D-Alanine [cytosol] + H+ [cytosol]
   Genes: WP_093284657.1

12. Dihydroxyacetone transport via facilitated diffusion
   Dihydroxyacetone [extracellular space] <=> Dihydroxyacetone [cytosol]

13. D-serine transport via proton symport
   H+ [extracellular space] + D-Serine [extracellular space] <=> H+ [cytosol] + D-Serine [cytosol]

14. Ethanolamine transport inout via proton symport
   Ethanolamine [extracellular space] + H+ [extracellular space] => Ethanolamine [cytosol] + H+ [cytosol]
   Genes: WP_093284272.1

15. Iron (II) transport via ABC system
   ATP [cytosol] + H2O [cytosol] + Fe2+ [extracellular space] => ADP [cytosol] + Fe2+ [cytosol] + H+ [cytosol] + Phosphate [cytosol]
   Genes: WP_093287262.1

16. D-fructose transport via PEP:Pyr PTS
   Phosphoenolpyruvate [cytosol] + D-Fructose [extracellular space] => D-Fructose 1-phosphate [cytosol] + Pyruvate [cytosol]
   Genes: WP_093287283.1 or (WP_093287283.1 and WP_093287292.1 and WP_093287294.1)

17. D-fructose transport in via proton symport (periplasm)
   D-Fructose [periplasm] + H+ [periplasm] => D-Fructose [cytosol] + H+ [cytosol]

18. D galactose transport in via proton symport
   D-Galactose [extracellular space] + H+ [extracellular space] => D-Galactose [cytosol] + H+ [cytosol]
   Genes: WP_093282558.1

19. Galactitol transport via PEP:Pyr PTS
   Phosphoenolpyruvate [cytosol] + Galactitol [extracellular space] => Galactitol 1-phosphate [cytosol] + Pyruvate [cytosol]

20. L-glutamate transport via ABC system, EC 3.6.3.21
   ATP [cytosol] + H2O [cytosol] + L-Glutamate [extracellular space] => ADP [cytosol] + L-Glutamate [cytosol] + H+ [cytosol] + Phosphate [cytosol]
   Genes: WP_093288602.1 and WP_093288605.1

21. L glutamate transport via proton symport  reversible
   L-Glutamate [extracellular space] + H+ [extracellular space] <=> L-Glutamate [cytosol] + H+ [cytosol]
   Genes: WP_093286530.1

22. Na+/glutamate symport
   L-Glutamate [extracellular space] + Sodium [extracellular space] => L-Glutamate [cytosol] + Sodium [cytosol]
   Genes: WP_093286530.1

23. Glycine betaine transport via proton symport, reversible
   Glycine betaine [extracellular space] + H+ [extracellular space] <=> Glycine betaine [cytosol] + H+ [cytosol]

24. Hexadecanoate transport via proton symport
   H+ [periplasm] + Hexadecanoate (n-C16:0) [periplasm] => H+ [cytosol] + Hexadecanoate (n-C16:0) [cytosol]
   Genes: WP_093289484.1

25. L lysine transport out via proton antiport reversible
   L-Lysine [cytosol] + H+ [extracellular space] => H+ [cytosol] + L-Lysine [extracellular space]
   Genes: WP_093286654.1

26. Malate transport via diffusion (periplasm to cytosol)
   H+ [periplasm] + L-Malate [periplasm] <=> H+ [cytosol] + L-Malate [cytosol]

27. Magnesium transport in/out via permease (no H+)
   Magnesium [extracellular space] => Magnesium [cytosol]
   Genes: WP_093284484.1 or WP_093285503.1 or WP_093287297.1

28. Manganese transport in via proton symport
   H+ [extracellular space] + Mn2+ [extracellular space] => H+ [cytosol] + Mn2+ [cytosol]

29. Nickel transport via ABC system, EC 3.6.3.24
   ATP [cytosol] + H2O [cytosol] + Nickel [extracellular space] => ADP [cytosol] + H+ [cytosol] + Nickel [cytosol] + Phosphate [cytosol]
   Genes: WP_093283337.1 or (WP_093283337.1 and WP_093285283.1)

30. O-antigen unit (O5) translocase
   H+ [periplasm] + Undecaprenyl diphosphate galactose-rhamnose-mannose-abequose-acetyl [cytosol] => H+ [cytosol] + Undecaprenyl diphosphate galactose-rhamnose-mannose-abequose-acetyl [periplasm]

31. O-antigen unit (O5) translocase
   Undecaprenyl diphosphate galactose-rhamnose-mannose-abequose-acetyl [periplasm] => Undecaprenyl diphosphate galactose-rhamnose-mannose-abequose-acetyl [extracellular space]

32. Octadecanoate transport via proton symport
   H+ [periplasm] + Octadecanoate (n-C18:0) [periplasm] => H+ [cytosol] + Octadecanoate (n-C18:0) [cytosol]
   Genes: WP_093284883.1

33. Octadecenoate transport via proton symport
   H+ [periplasm] + Octadecenoate (n-C18:1) [periplasm] => H+ [cytosol] + Octadecenoate (n-C18:1) [cytosol]
   Genes: WP_093284883.1

34. Pdima translocase
   Phthiocerol dimycocerosate A (Mtb) [cytosol] => Phthiocerol dimycocerosate A (Mtb) [extracellular space]

35. Phosphate transport via ABC system, EC 3.6.3.27
   ATP [cytosol] + H2O [cytosol] + Phosphate [extracellular space] => ADP [cytosol] + H+ [cytosol] + 2 Phosphate [cytosol]
   Genes: WP_093286762.1 and WP_093286765.1 and WP_093286767.1 and WP_093286831.1

36. SKMt2
   H+ [extracellular space] + Shikimate [extracellular space] <=> H+ [cytosol] + Shikimate [cytosol]
   Genes: WP_093284398.1

37. Sulfate transport in via proton symport
   H+ [extracellular space] + Sulfate [extracellular space] => H+ [cytosol] + Sulfate [cytosol]
   Genes: WP_093285386.1 or WP_093288880.1

38. Sulfur diffusion
   Sulfur [extracellular space] <=> Sulfur [cytosol]
   Genes: none (spontaneous)

Genes: WP_093282087.1, WP_093282558.1, WP_093286530.1, WP_093284484.1, WP_051277903.1, WP_093283584.1, WP_093284657.1, WP_093284272.1, WP_093287262.1, WP_093287283.1, WP_093287292.1, WP_093287294.1, WP_093288602.1, WP_093288605.1, WP_093289484.1, WP_093286654.1, WP_093285503.1, WP_093287297.1, WP_093283337.1, WP_093285283.1, WP_093284883.1, WP_093286762.1, WP_093286765.1, WP_093286767.1, WP_093286831.1, WP_093284398.1, WP_093285386.1, WP_093288880.1

Subsystem: Transport